L-phenylalanine degradation in Chryseotalea sanaruensis

Class: Amino-acid degradation. Proteins placed by automatic annotation (unreviewed entries).

Other members. Genes: SanaruYs_18050 (A0A401U9M0)
